MapMan bin: Protein biosynthesis > ribosome biogenesis > large ribosomal subunit (LSU) > LSU proteome > component RPL10
Species: Brachypodium distachyon
Database: MapMan bin assignment (PLAZA 5.0)
Identifier: 17.1.2.1.9
Parent bin: Protein biosynthesis > ribosome biogenesis > large ribosomal subunit (LSU) > LSU proteome

Genes assigned to this bin (3):
- Bradi2g34440
- LOC100823401 (60S ribosomal protein L10-1)
- LOC100840282 (60S ribosomal protein L10)
